Organism: Upupa epops. Proteins placed by automatic annotation (unreviewed entries).

Member: L-serine-phosphatidylethanolamine phosphatidyltransferase (EC 2.7.8.29). Genes: Ptdss1_1 (UPUEPO_R01451, A0A7K6B872)
  a 1,2-diacyl-sn-glycero-3-phosphoethanolamine + L-serine = a 1,2-diacyl-sn-glycero-3-phospho-L-serine + ethanolamine [RHEA:27606]
  1-octadecanoyl-2-(9Z-octadecenoyl)-sn-glycero-3-phosphoethanolamine + L-serine = 1-octadecanoyl-2-(9Z-octadecenoyl)-sn-glycero-3-phospho-L-serine + ethanolamine [RHEA:40795]
  1-octadecanoyl-2-(5Z,8Z,11Z,14Z)-eicosatetraenoyl-sn-glycero-3-phosphoethanolamine + L-serine = 1-octadecanoyl-2-(5Z,8Z,11Z,14Z)-eicosatetraenoyl-sn-glycero-3-phosphoserine + ethanolamine [RHEA:41500]
  1-hexadecanoyl-2-(4Z,7Z,10Z,13Z,16Z,19Z-docosahexaenoyl)-sn-glycero-3-phosphoethanolamine + L-serine = 1-hexadecanoyl-2-(4Z,7Z,10Z,13Z,16Z,19Z-docosahexaenoyl)-sn-glycero-3-phosphoserine + ethanolamine [RHEA:41488]
  1-(1Z-octadecenyl)-2-(5Z,8Z,11Z,14Z- eicosatetraenoyl)-sn-glycero-3-phosphoethanolamine + L-serine = 1-(1Z-octadecenyl)-2-(5Z,8Z,11Z,14Z-eicosatetraenoyl)-sn-glycero-3-phospho-L-serine + ethanolamine [RHEA:41604]
  1-(1Z-octadecenyl)-2-(9Z-octadecenoyl)-sn-glycero-3-phosphoethanolamine + L-serine = 1-(1Z-octadecenyl)-2-(9Z-octadecenoyl)-sn-glycero-3-phospho-L-serine + ethanolamine [RHEA:41600]
  1-octadecanoyl-2-(4Z,7Z,10Z,13Z,16Z,19Z-docosahexaenoyl)-sn-glycero-3-phosphoethanolamine + L-serine = 1-octadecanoyl-2-(4Z,7Z,10Z,13Z,16Z,19Z-docosahexaenoyl)-sn-glycero-3-phosphoserine + ethanolamine [RHEA:41492]
  1-hexadecanoyl-2-(9Z-octadecenoyl)-sn-glycero-3-phosphoethanolamine + L-serine = 1-hexadecanoyl-2-(9Z-octadecenoyl)-sn-glycero-3-phospho-L-serine + ethanolamine [RHEA:41484]
  1-(1Z-octadecenyl)-2-(4Z,7Z,10Z,13Z,16Z,19Z-docosahexaenoyl)-sn-glycero-3-phosphoethanolamine + L-serine = 1-(1Z-octadecenyl)-2-(4Z,7Z,10Z,13Z,16Z,19Z-docosahexaenoyl)-sn-glycero-3-phospho-L-serine + ethanolamine [RHEA:41496]
Member: L-serine-phosphatidylethanolamine phosphatidyltransferase (EC 2.7.8.29). Genes: Ptdss1_0 (UPUEPO_R01420, A0A7K6AMR8)
  a 1,2-diacyl-sn-glycero-3-phosphoethanolamine + L-serine = a 1,2-diacyl-sn-glycero-3-phospho-L-serine + ethanolamine [RHEA:27606]
  a 1,2-diacyl-sn-glycero-3-phosphocholine + L-serine = a 1,2-diacyl-sn-glycero-3-phospho-L-serine + choline [RHEA:45088]

Pathway: phosphatidylserine biosynthesis (phospholipid metabolism) in Upupa epops.
